Organism: Digitaria exilis
Source: MapMan bin assignment (PLAZA 5.0)

Carbamoyl phosphate synthetase heterodimer (8):
DexiUA01G0023970, DexiUA01G0008920, Dexi4B01G0007410, Dexi6B01G0011380, Dexi1A01G0024800, Dexi6A01G0013260, DexiUA01G0023980, Dexi4A01G0007090

Aspartate transcarbamoylase (3):
DexiUA01G0021530, Dexi6A01G0009440, Dexi6B01G0008190

Dihydroorotase (2):
Dexi5A01G0026820, Dexi5B01G0027050

Dihydroorotate dehydrogenase (2):
Dexi7B01G0023690, Dexi7A01G0022960

UMP synthase (4):
Dexi5A01G0038950, Dexi5A01G0038970, Dexi5B01G0038690, Dexi5B01G0038700

CTP synthetase (11):
Dexi5A01G0001770, Dexi3A01G0032190, Dexi5A01G0022030, Dexi3B01G0016240, Dexi5B01G0020500, Dexi5B01G0001810, DexiUA01G0017300, Dexi3A01G0015930, Dexi5A01G0020340, Dexi3B01G0033660, Dexi5B01G0022130

MapMan bin: Nucleotide metabolism > pyrimidines > de novo biosynthesis
Identifier: 6.2.1
Parent bin: Nucleotide metabolism > pyrimidines
Child terms with annotated genes: Nucleotide metabolism > pyrimidines > de novo biosynthesis > carbamoyl phosphate synthetase heterodimer (8); Nucleotide metabolism > pyrimidines > de novo biosynthesis > aspartate transcarbamoylase (3); Nucleotide metabolism > pyrimidines > de novo biosynthesis > dihydroorotase (2); Nucleotide metabolism > pyrimidines > de novo biosynthesis > dihydroorotate dehydrogenase (2); Nucleotide metabolism > pyrimidines > de novo biosynthesis > UMP synthase (4); Nucleotide metabolism > pyrimidines > de novo biosynthesis > CTP synthetase (11)
